Pathway: Mismatch repair - Octadecabacter sp. SW4
KEGG pathway oct03430
Organism: Octadecabacter sp. SW4 (Prokaryotes > Bacteria > Alphaproteobacteria > Octadecabacter)
The steps and any description are KEGG's general ones. This genome's genes are matched to them by orthology.
Class: Genetic Information Processing > Replication and repair

Genes
  mutS (FTO60_16010): DNA mismatch repair protein MutS [K03555]
  mutL (FTO60_14910): DNA mismatch repair endonuclease MutL [K03572]
  FTO60_05195: AAA family ATPase [K03657; EC 5.6.2.4]
  FTO60_11795: exodeoxyribonuclease I [K01141; EC 3.1.11.1]
  FTO60_10895: exodeoxyribonuclease VII large subunit [K03601; EC 3.1.11.6]
  FTO60_15600: exodeoxyribonuclease VII small subunit [K03602; EC 3.1.11.6]
  recJ (FTO60_04355): single-stranded-DNA-specific exonuclease RecJ [K07462; EC 3.1.-.-]
  FTO60_07165: single-stranded DNA-binding protein [K03111]
  dnaE (FTO60_13365): DNA polymerase III subunit alpha [K02337; EC 2.7.7.7]
  FTO60_00010: DNA polymerase III subunit beta [K02338; EC 2.7.7.7]
  FTO60_13990: DNA polymerase III subunit gamma/tau [K02343; EC 2.7.7.7]
  FTO60_15265: DNA polymerase III subunit delta [K02340; EC 2.7.7.7]
  FTO60_10635: DNA polymerase III subunit delta' [K02341; EC 2.7.7.7]
  dnaQ (FTO60_16085): DNA polymerase III subunit epsilon [K02342; EC 2.7.7.7]
  FTO60_06525: DNA polymerase III subunit chi [K02339; EC 2.7.7.7]
  ligA (FTO60_07330): NAD-dependent DNA ligase LigA [K01972; EC 6.5.1.2]
